Organism: Phyllobacterium trifolii. Proteins placed by automatic annotation (unreviewed entries).

Sub-pathway: 5-aminolevulinate from glycine
Step 1 of 1: 5-aminolevulinate synthase (EC 2.3.1.37). Genes: FHS21_004383 (A0A839UAK3)
  succinyl-CoA + glycine + H(+) = 5-aminolevulinate + CO2 + CoA [RHEA:12921]

Sub-pathway: coproporphyrinogen-III from 5-aminolevulinate
Step 1 of 4: porphobilinogen synthase (EC 4.2.1.24). Genes: FHS21_000341 (A0A839U062)
  2 5-aminolevulinate = porphobilinogen + 2 H2O + H(+) [RHEA:24064]
Step 2 of 4: hydroxymethylbilane synthase (EC 2.5.1.61). Genes: hemC (FHS21_002090, A0A839U4S9)
  4 porphobilinogen + H2O = hydroxymethylbilane + 4 NH4(+) [RHEA:13185]
Step 3 of 4: uroporphyrinogen-III synthase (EC 4.2.1.75). Genes: FHS21_002091 (A0A839UBL0)
  hydroxymethylbilane = uroporphyrinogen III + H2O [RHEA:18965]
Step 4 of 4: uroporphyrinogen decarboxylase (EC 4.1.1.37). Genes: hemE (FHS21_001989, A0A839U523)
  uroporphyrinogen III + 4 H(+) = coproporphyrinogen III + 4 CO2 [RHEA:19865]

Sub-pathway: protoporphyrin-IX from protoporphyrinogen-IX
Step 1 of 1. Genes: FHS21_001990 (A0A839U4H4)
  protoporphyrinogen IX + 3 A = protoporphyrin IX + 3 AH2 [RHEA:62000]

Pathway: protoporphyrin-IX biosynthesis (porphyrin-containing compound metabolism) in Phyllobacterium trifolii.
